Dimethylallyl diphosphate biosynthesis in Phytohabitans suffuscus

Class: Isoprenoid biosynthesis. Proteins placed by automatic annotation (unreviewed entries).

Sub-pathway: dimethylallyl diphosphate from (2E)-4-hydroxy-3-methylbutenyl diphosphate
Step 1 of 1: 4-hydroxy-3-methylbut-2-enyl diphosphate reductase (EC 1.17.7.4). Genes: ispH (Psuf_025020, A0A6F8YGQ1)
  dimethylallyl diphosphate + 2 oxidized [2Fe-2S]-[ferredoxin] + H2O = (2E)-4-hydroxy-3-methylbut-2-enyl diphosphate + 2 reduced [2Fe-2S]-[ferredoxin] + 2 H(+) [RHEA:24825]
  isopentenyl diphosphate + 2 oxidized [2Fe-2S]-[ferredoxin] + H2O = (2E)-4-hydroxy-3-methylbut-2-enyl diphosphate + 2 reduced [2Fe-2S]-[ferredoxin] + 2 H(+) [RHEA:24488]

Sub-pathway: dimethylallyl diphosphate from isopentenyl diphosphate
Step 1 of 1: isopentenyl-diphosphate Delta-isomerase (EC 5.3.3.2). Genes: idi_1 (Psuf_034600, A0A6F8YJ96), idi_2 (Psuf_091410, A0A6F8Z0W9)
  isopentenyl diphosphate = dimethylallyl diphosphate [RHEA:23284]
